Organism: Setaria viridis
Source: MapMan bin assignment (PLAZA 5.0)

Genes assigned to this bin (1):
- LOC117862851 (mitochondrial inner membrane protease ATP23)

MapMan bin: Protein modification > targeting peptide maturation > mitochondrion > preprotein processing peptidase (ATP23)
Identifier: 18.11.2.5
Parent bin: Protein modification > targeting peptide maturation > mitochondrion
